Organism: Rattus norvegicus (translated from human by orthology)
Evidence: text mining, prediction, high-throughput screens or automatic expansion of pathway diagrams; not curated as such by hand

Text-mined or predicted regulation:
1. Transcription factors without a cited paper, each regulates transcription of [this gene product]: A0A8I5ZMQ8, A6IHU9, Egr1, Foxa1 [PAZAR, DoRothEA confidence D]

Target: A6HWV1
Identifier: A6HWV1